L-tryptophan degradation via kynurenine pathway in Mus musculus

Class: Amino-acid degradation. Proteins placed by automatic annotation (unreviewed entries).

Sub-pathway: L-kynurenine from L-tryptophan
Step 1 of 2: tryptophan 2,3-dioxygenase (EC 1.13.11.11). Genes: Tdo2 (C5NSA7)
  L-tryptophan + O2 = N-formyl-L-kynurenine [RHEA:24536]

Not placed at a step:
Other members. Genes: Tdo2 (A0A0A6YVR8)
